Organism: Billgrantia endophytica. Proteins placed by automatic annotation (unreviewed entries).

Member: mannonate dehydratase (EC 4.2.1.8). Genes: uxuA (C1H69_21125, A0A2N7TWD4)
  D-mannonate = 2-dehydro-3-deoxy-D-gluconate + H2O [RHEA:20097]
Member: glucuronate isomerase (EC 5.3.1.12). Genes: uxaC (C1H69_21160, A0A2N7TWD7)
  aldehydo-D-galacturonate = keto-D-tagaturonate [RHEA:27702]
  D-glucuronate = D-fructuronate [RHEA:13049]

Pathway: pentose and glucuronate interconversion (carbohydrate metabolism) in Billgrantia endophytica.
